Gut microbiome atlas model msp_0613: Lysine biosynthesis
Organism: unclassified Catabacter (metagenomic species pangenome msp_0613)
14 reactions.
The model file names no subsystems; reactions are grouped by the subsystem or pathway that their identifiers have in BiGG, VMH, KEGG or MetaCyc, so a group may be only a fragment of its pathway.

reaction | equation | compartment | EC | gene rule | PMID
2-Hydroxybutane-1,2,4-tricarboxylate 2-oxoglutarate-lyase | H2O + Acetyl-CoA + 2-Oxoglutarate → CoA + H+ + Homocitrate | cytosol | 2.3.3.14, 4.1.3.21 | - | -
L-2-Aminoadipate:2-oxoglutarate aminotransferase | 2-Oxoglutarate + L-2-Aminoadipate ⇌ L-Glutamate + 2-Oxoadipate | cytosol | 2.6.1.39 | - | -
Acetyl-L,L-diaminopimelate aminotransferase | 2-Oxoglutarate + N-acetyl-LL-2,6-diaminopimelate ⇌ L-Glutamate + L-2-Acetamido-6-oxopimelate | cytosol | 2.6.1.- | - | -
N-Succinyl-L-2,6-diaminoheptanedioate:2-ocoglytarate | 2-Oxoglutarate + N-Succinyl-L-2,6-diaminopimelate ⇌ L-Glutamate + N-Succinyl-L-2-amino-6-oxopimelate | cytosol | 2.6.1.17 | - | -
Acetyl-CoA:L-2,3,4,5-tetrahydrodipicolinate N2-acetyltransferase | H2O + Acetyl-CoA + tetrahydrodipicolinate ⇌ CoA + L-2-Acetamido-6-oxopimelate | cytosol | 2.3.1.89 | - | -
N6-Acetyl-LL-2,6-diaminoheptanedioate amidohydrolase | H2O + N-acetyl-LL-2,6-diaminopimelate → Acetate + LL-2,6-Diaminopimelate | cytosol | 3.5.1.47 | - | -
N-Succinyl-LL-2,6-diaminoheptanedioate amidohydrolase | H2O + N-Succinyl-L-2,6-diaminopimelate ⇌ Succinate + LL-2,6-Diaminopimelate | cytosol | 3.5.1.18 | - | -
LL-2,6-Diaminoheptanedioate 2-epimerase | LL-2,6-Diaminopimelate ⇌ meso-2,6-Diaminopimelate | cytosol | 5.1.1.7 | - | -
meso-2,6-Diaminoheptanedioate carboxy-lyase | H+ + meso-2,6-Diaminopimelate → CO2 + L-Lysine | cytosol | 4.1.1.20 | - | -
UDP-N-acetylmuramoyl-L-alanyl-D-glutamate:meso-2,6- | ATP + meso-2,6-Diaminopimelate + UDP-N-acetylmuramoyl-L-alanyl-D-glutamate → ADP + Phosphate + H+ + UDP-N-acetylmuramoyl-L-alanyl-D-gamma-glutamyl-meso-2-6-diaminopimelate | cytosol | 6.3.2.13 | - | -
UDP-N-acetylmuramoyl-L-alanyl-D-glutamyl-meso-2,6- | ATP + Ala-Ala + UDP-N-acetylmuramoyl-L-alanyl-D-gamma-glutamyl-meso-2-6-diaminopimelate → ADP + Phosphate + H+ + UDP-N-acetylmuramoyl-L-alanyl-D-glutamyl-6-carboxy-L-lysyl-D-alanyl- D-alanine | cytosol | 6.3.2.10, 6.3.2.15 | - | -
LL-2,6-diaminoheptanedioate:2-oxoglutarate aminotransferase | 2-Oxoglutarate + LL-2,6-Diaminopimelate → H2O + L-Glutamate + H+ + tetrahydrodipicolinate | cytosol | 2.6.1.83 | - | -
2,3,4,5-Tetrahydrodipicolinate:NAD+ oxidoreductase | NAD + tetrahydrodipicolinate ⇌ NADH + H+ + Dihydrodipicolinate | cytosol | 1.3.1.26 | - | -
2,3,4,5-Tetrahydrodipicolinate:NADP+ oxidoreductase | NADP + tetrahydrodipicolinate ⇌ NADPH + H+ + Dihydrodipicolinate | cytosol | 1.3.1.26 | - | -